Protein translocation > mitochondrion > outer mitochondrion membrane SAM insertion system > component SAM/Tob55
Olea europaea, MapMan bin assignment (PLAZA 5.0)

Identifier: 23.2.2.1
Parent bin: Protein translocation > mitochondrion > outer mitochondrion membrane SAM insertion system

Genes assigned to this bin (3):
- Oeu011113.1
- Oeu051627.1
- Oeu059714.1
